Organism: Fusobacterium animalis 11_3_2. Proteins placed by automatic annotation (unreviewed entries).

Sub-pathway: sirohydrochlorin from precorrin-2
Step 1 of 1: precorrin-2 dehydrogenase (EC 1.3.1.76). Genes: HMPREF0401_00109 (F7KWY8)
  precorrin-2 + NAD(+) = sirohydrochlorin + NADH + 2 H(+) [RHEA:15613]

Pathway: siroheme biosynthesis (porphyrin-containing compound metabolism) in Fusobacterium animalis 11_3_2.
